Riboflavin biosynthesis in Halpernia humi

Class: Cofactor biosynthesis. Proteins placed by automatic annotation (unreviewed entries).

Sub-pathway: 2-hydroxy-3-oxobutyl phosphate from D-ribulose 5-phosphate
Step 1 of 1: 3,4-dihydroxy-2-butanone-4-phosphate synthase (EC 4.1.99.12). Genes: ribB (SAMN05421847_2282, A0A1H6A224)
  D-ribulose 5-phosphate = (2S)-2-hydroxy-3-oxobutyl phosphate + formate + H(+) [RHEA:18457]

Sub-pathway: 5-amino-6-(D-ribitylamino)uracil from GTP
Step 1 of 4: GTP cyclohydrolase II (EC 3.5.4.25). Genes: ribA (SAMN05421847_1046, A0A1H5VYL2)
  GTP + 4 H2O = 2,5-diamino-6-hydroxy-4-(5-phosphoribosylamino)-pyrimidine + formate + 2 phosphate + 3 H(+) [RHEA:23704]
Step 2 of 4: diaminohydroxyphosphoribosylaminopyrimidine deaminase (EC 3.5.4.26); 5-amino-6-(5-phosphoribosylamino)uracil reductase (EC 1.1.1.193). Genes: SAMN05421847_0064 (A0A1H5S763)
  2,5-diamino-6-hydroxy-4-(5-phosphoribosylamino)-pyrimidine + H2O + H(+) = 5-amino-6-(5-phospho-D-ribosylamino)uracil + NH4(+) [RHEA:21868]
  5-amino-6-(5-phospho-D-ribitylamino)uracil + NADP(+) = 5-amino-6-(5-phospho-D-ribosylamino)uracil + NADPH + H(+) [RHEA:17845]

Sub-pathway: riboflavin from 2-hydroxy-3-oxobutyl phosphate and 5-amino-6-(D-ribitylamino)uracil
Step 1 of 2: 6,7-dimethyl-8-ribityllumazine synthase (EC 2.5.1.78). Genes: ribH (SAMN05421847_1162, A0A1H5WCN8)
  (2S)-2-hydroxy-3-oxobutyl phosphate + 5-amino-6-(D-ribitylamino)uracil = 6,7-dimethyl-8-(1-D-ribityl)lumazine + phosphate + 2 H2O + H(+) [RHEA:26152]
